EMBL GEMs Stappia stellulata DSM 5886: genome-scale metabolic model of Stappia stellulata DSM 5886
Built automatically with CarveMe from the RefSeq genome (Machado et al. 2018, PMID 30192979).

The model has 1717 reactions, 1234 metabolites and 975 genes. Metabolites by compartment: cytosol 872, periplasm 196, extracellular space 166.
The model file names no subsystems; reactions are grouped by the subsystem or pathway that their identifiers have in BiGG, VMH, KEGG or MetaCyc, so a group may be only a fragment of its pathway.

Subsystems (reactions, genes):
- Exchange and demand reactions: 168, 0
- Cofactor and Prosthetic Group Biosynthesis: 133, 111
- Transport, Inner Membrane: 125, 95
- Glycerophospholipid metabolism: 117, 22
- Cell Envelope Biosynthesis: 111, 45
- Alternate Carbon Metabolism: 101, 91
- Transport, Outer Membrane Porin: 84, 5
- Nucleotide Salvage Pathway: 83, 58
- Transport: 61, 73
- Membrane Lipid Metabolism: 56, 41
- Arginine and proline metabolism: 43, 43
- Inorganic Ion Transport and Metabolism: 40, 30
- Murein Recycling: 30, 20
- Reactions with no subsystem: 24, 18
- Transport, Outer Membrane: 23, 7
- Transport, extracellular: 22, 17
- Purine and Pyrimidine Biosynthesis: 22, 26
- Oxidative Phosphorylation: 22, 26
- Valine, leucine, and isoleucine metabolism: 20, 25
- Tyrosine, Tryptophan, and Phenylalanine Metabolism: 19, 24
- Methionine Metabolism: 18, 15
- Lysine metabolism: 16, 12
- Histidine metabolism: 15, 19
- Glycolysis / Gluconeogenesis: 15, 20
- Folate Metabolism: 14, 11
- PHAs Metabolism: 14, 2
- Threonine and Lysine Metabolism: 13, 18
- Amino acids and related molecules: 12, 10
- Cysteine Metabolism: 12, 23
- Pyruvate metabolism: 11, 12
- Lipopolysaccharide Biosynthesis / Recycling: 11, 10
- Murein Biosynthesis: 11, 10
- Citric Acid Cycle: 10, 14
- Aromatic Compound degradation: 9, 8
- Pentose phosphate pathway: 9, 6
- 4 hydroxyphenylacetate catabolism: 8, 6
- Glycine and Serine Metabolism: 8, 11
- Carbohydrates and related molecules: 8, 6
- Aromatic Compounds Degradation, B Ketoadipate pathway: 7, 6
- Valine, leucine and isoleucine degradation: 7, 7
- Tyrosine metabolism: 6, 5
- Nucleotides and nucleic acids: 6, 6
- Lipids: 5, 3
- Vitamins and Cofactor Biosynthesis: 5, 5
- Central Metabolism: 5, 7
- Anaplerotic Reactions: 5, 7
- NAD Metabolism: 5, 4
- Nucleotides: 4, 3
- Alanine and Aspartate Metabolism: 4, 11
- Nitrogen metabolism: 4, 9
- Methylglyoxal Metabolism: 4, 6
- Putative Transporters: 4, 1
- Glutamate metabolism: 4, 7
- Glyoxylate and dicarboxylate metabolism: 4, 6
- Glycolysis: 3, 4
- Aromatic Acid Breakdown: 3, 3
- Fatty Acid Degradation: 3, 8
- Butanoate metabolism: 3, 4
- Lysine biosynthesis: 3, 2
- Nucleotide Metabolism: 3, 3
- TCA cycle: 3, 5
- Glycerolipid metabolism: 3, 4
- Glycine, serine and threonine metabolism: 3, 3
- Other Amino Acid Metabolism: 3, 4
- Pyrimidine catabolism: 3, 2
- Polyprenyl Metabolism: 3, 2
- Fatty acid activation: 3, 6
- Fatty Acid Metabolism: 3, 0
- Galactose metabolism: 3, 0
- Glycine, serine, alanine, and threonine metabolism: 3, 3
- Phenylalanine metabolism: 3, 6
- Propanoate metabolism: 2, 5
- Amino Acid Metabolism: 2, 3
- Redox Metabolism: 2, 2
- Alternate Carbon and Nitrogen source, Amines and Polyamines Metabolism: 2, 3
- Starch and sucrose metabolism: 2, 1
- Aromatic Compounds Degradation, Toluene Pathway: 2, 2
- Membrane bioenergetics: 2, 1
- Folate biosynthesis: 2, 2
- Riboflavin metabolism: 2, 4
- Glyoxylate Metabolism: 2, 3
- Glutathione metabolism: 2, 3
- Fructose and mannose metabolism: 2, 2
- Mannan Metabolism: 2, 1
- Biomass and maintenance functions: 2, 2
- Gluconeogenesis: 2, 2
- Respiration: 2, 2
- Pentose and glucuronate interconversions: 2, 1
- Benzoate degradation: 1, 3
- Carbohydrate Metabolism: 1, 0
- Thiamine metabolism: 1, 0
- Purine metabolism (De novo): 1, 2
- IMP Biosynthesis: 1, 2
- Stickland Reaction: 1, 1
- Ubiquinone Biosynthesis: 1, 1
- Other function: 1, 1
- Phenylacetyl-CoA pathway: 1, 5
- Methane metabolism: 1, 2
- One carbon pool by folate: 1, 2
- Membrane Metabolism: 1, 0
- Calvin cycle/Pentose phosphate pathway: 1, 1
- Citrate cycle (TCA cycle): 1, 1
- Channel-type facilitator: 1, 6
- Photosynthesis: 1, 1
- Inositol phosphate metabolism: 1, 2
- 1 2 Propanediol Catabolism: 1, 1
- Inositol Metabolism: 1, 2
- Energy Metabolism: 1, 1
- Other: 1, 0
- Photorespiration/Glyoxylate Degredation: 1, 1
- Vitamin B6 metabolism: 1, 1
- Alternate Carbon source: 1, 0
- Secondary transporters: 1, 1
- Alanine, aspartate and glutamate metabolism: 1, 1
- Oxidoreduction of electron transfer metabolites: 1, 1
- SUCC transport: 1, 1
- SUC transport: 1, 0
- Sulfur metabolism: 1, 2
- Cofactor and Prosthetic Group Metabolism: 1, 2
- ATP-driven transport: 1, 5
- Tryptophan metabolism: 1, 3
- UREA CYCLE: 1, 7
- Transport, ABC system: 1, 5

Biomass reaction Biomass reaction: 0.000215957 10-Formyltetrahydrofolate + 0.497466 L-Alanine + 0.000215957 S-Adenosyl-L-methionine + 0.286451 L-Arginine + 0.233442 L-Asparagine + 0.233442 L-Aspartate + 52.4155 ATP + 0.00504062 Calcium + 0.00504062 Chloride + 0.000557809 Coenzyme A + 9.68419e-05 Co2+ + 0.129292 CTP + 0.000686609 Cu2+ + 0.0886878 L-Cysteine + 0.0253397 DATP + 0.0261638 DCTP + 0.0261638 DGTP + 0.0253397 DTTP + 0.000215957 Flavin adenine dinucleotide oxidized + 0.00650293 Fe2+ + 0.00756142 Fe3+ + 0.254849 L-Glutamine + 0.254849 L-Glutamate + 0.59329 Glycine + 0.208303 GTP + 47.0666 H2O + 0.0917461 L-Histidine + 0.281354 L-Isoleucine + 0.189029 Potassium + 0.436303 L-Leucine + 0.332324 L-Lysine + 0.148832 L-Methionine + 0.00840103 Magnesium + 0.000215957 5,10-Methylenetetrahydrofolate + 0.000669178 Mn2+ + 9.68419e-05 Menaquinol 8 + 0.00177318 Nicotinamide adenine dinucleotide + 0.000432883 Nicotinamide adenine dinucleotide phosphate + 0.179414 L-Phenylalanine + 0.214074 L-Proline + 0.000215957 Pyridoxal 5'-phosphate + 0.000215957 Riboflavin + 0.208977 L-Serine + 0.004201 Sulfate + 0.000215957 5,6,7,8-Tetrahydrofolate + 0.000215957 Thiamine diphosphate + 0.245675 L-Threonine + 0.0550478 L-Tryptophan + 0.133541 L-Tyrosine + 0.0968419 Undecaprenyl-diphospho-N-acetylmuramoyl-(N-acetylglucosamine)-L-ala-D-glu-meso-2,6-diaminopimeloyl-D-ala-D-ala + 0.139553 UTP + 0.409798 L-Valine + 0.000330231 Zinc => 52.2462 ADP + 52.2462 H+ + 52.242 Phosphate + 0.749462 Diphosphate